Betaine biosynthesis via choline pathway in Fusarium venenatum

Class: Amine and polyamine biosynthesis. Proteins placed by automatic annotation (unreviewed entries).

Sub-pathway: betaine aldehyde from choline (monooxygenase route)
Step 1 of 1: choline monooxygenase (EC 1.14.15.7). Genes: A0A2L2SV02, A0A2L2SYP6, A0A2L2TAM1
  choline + 2 reduced [2Fe-2S]-[ferredoxin] + O2 + 2 H(+) = betaine aldehyde hydrate + 2 oxidized [2Fe-2S]-[ferredoxin] + H2O [RHEA:17769]
